A KEGG organism pathway
Organism: Acidithiobacillus caldus ATCC 51756 (Prokaryotes > Bacteria > other Pseudomonadota > Acidithiobacillus)
Genes are placed on KEGG's reference pathway by orthology. The organism may not use every step.

## Reaction sequence 1 (genes listed for only part of it)
(1) Tetrahydrofolate <=> 5,10-Methylenetetrahydrofolate. 5,10-Methylenetetrahydrofolate + Glycine + H2O <=> Tetrahydrofolate + L-Serine (R00945, EC 2.1.2.1). Catalysed by glycine hydroxymethyltransferase: Acaty_c0589.
(2) 5,10-Methylenetetrahydrofolate <=> 5,10-Methenyltetrahydrofolate. 5,10-Methylenetetrahydrofolate + NADP+ <=> 5,10-Methenyltetrahydrofolate + NADPH (R01220, EC 1.5.1.5). Catalysed by methylenetetrahydrofolate dehydrogenase (NADP+) / methenyltetrahydrofolate cyclohydrolase: Acaty_c1972, Acaty_m0191.
(3) 5,10-Methenyltetrahydrofolate <=> 10-Formyltetrahydrofolate. 5,10-Methenyltetrahydrofolate + H2O <=> 10-Formyltetrahydrofolate + H+ (R01655, EC 3.5.4.9). Catalysed by methylenetetrahydrofolate dehydrogenase (NADP+) / methenyltetrahydrofolate cyclohydrolase: Acaty_c1972, Acaty_m0191.
(4) 10-Formyltetrahydrofolate <=> Tetrahydrofolate. Reaction R00943. No gene is listed for this step.

## Reaction sequence 2 (genes listed for only part of it)
(1) L-Methionine => S-Adenosyl-L-methionine. Orthophosphate + Diphosphate + S-Adenosyl-L-methionine <=> ATP + L-Methionine + H2O (R00177, EC 2.5.1.6). Catalysed by S-adenosylmethionine synthetase: Acaty_c0360.
(2) S-Adenosyl-L-methionine => S-Adenosyl-L-homocysteine. S-Adenosyl-L-methionine + DNA cytosine <=> S-Adenosyl-L-homocysteine + 5-Methylcytosine in DNA (R04858, EC 2.1.1.37). Catalysed by DNA (cytosine-5)-methyltransferase 1: Acaty_c0149.
(3) S-Adenosyl-L-homocysteine => L-Homocysteine. S-Adenosyl-L-homocysteine + H2O <=> Adenosine + L-Homocysteine (R00192, EC 3.13.2.1). Catalysed by adenosylhomocysteinase: Acaty_c0361.
(4) L-Serine + L-Homocysteine => L-Cystathionine. Reaction R01290. No gene is listed for this step.

## Further reactions
* Tetrahydrofolate <=> 5,10-Methylenetetrahydrofolate. [Protein]-S8-aminomethyldihydrolipoyllysine + Tetrahydrofolate <=> Dihydrolipoylprotein + 5,10-Methylenetetrahydrofolate + Ammonia (R04125, EC 2.1.2.10). Catalysed by glycine cleavage system T protein (aminomethyltransferase): Acaty_c0891.
* 5,10-Methylenetetrahydrofolate <=> Tetrahydrofolate. 5,10-Methylenetetrahydrofolate + dUMP + NADPH + H+ <=> Tetrahydrofolate + dTMP + NADP+ (R06613, EC 2.1.1.148). Catalysed by thymidylate synthase (FAD): Acaty_c1529.
* 5,10-Methylenetetrahydrofolate => 5-Methyltetrahydrofolate. 5-Methyltetrahydrofolate + NAD+ <=> 5,10-Methylenetetrahydrofolate + NADH + H+ (R07168, EC 1.5.1.54). Catalysed by methylenetetrahydrofolate reductase (NADH): Acaty_c0362.
* 5,10-Methenyltetrahydrofolate => Folinic acid. Folinic acid <=> 5,10-Methenyltetrahydrofolate + H2O (R02300, EC 2.1.2.10). Catalysed by glycine cleavage system T protein (aminomethyltransferase): Acaty_c0891.
* Folinic acid => 5,10-Methenyltetrahydrofolate. ATP + Folinic acid + H+ <=> ADP + Orthophosphate + 5,10-Methenyltetrahydrofolate (R02301, EC 6.3.3.2). Catalysed by 5-formyltetrahydrofolate cyclo-ligase: Acaty_c0730.
* 5,10-Methenyltetrahydrofolate => Tetrahydrofolate. 5'-Phosphoribosylglycinamide + 5,10-Methenyltetrahydrofolate + H2O <=> 5'-Phosphoribosyl-N-formylglycinamide + Tetrahydrofolate (R04326, EC 2.1.2.2). Catalysed by phosphoribosylglycinamide formyltransferase 1: Acaty_c0990.
* 10-Formyltetrahydrofolate => Tetrahydrofolate. 10-Formyltetrahydrofolate + H2O <=> Formate + Tetrahydrofolate (R00944, EC 3.5.1.10). Catalysed by formyltetrahydrofolate deformylase: Acaty_m0182.
* 10-Formyltetrahydrofolate <=> Tetrahydrofolate. 10-Formyltetrahydrofolate + 5'-Phosphoribosylglycinamide <=> Tetrahydrofolate + 5'-Phosphoribosyl-N-formylglycinamide (R04325, EC 2.1.2.2). Catalysed by phosphoribosylglycinamide formyltransferase 1: Acaty_c0990.
* 10-Formyltetrahydrofolate <=> Tetrahydrofolate. 10-Formyltetrahydrofolate + 1-(5'-Phosphoribosyl)-5-amino-4-imidazolecarboxamide <=> Tetrahydrofolate + 1-(5'-Phosphoribosyl)-5-formamido-4-imidazolecarboxamide (R04560, EC 2.1.2.3). Catalysed by phosphoribosylaminoimidazolecarboxamide formyltransferase / IMP cyclohydrolase: Acaty_c0722.

## Other genes on the map
* Acaty_c0306: Dihydrolipoamide acetyltransferase component of pyruvate dehydrogenase complex / Dihydrolipoamide dehydrogenase of pyruvate dehydrogenase complex [K00382; EC 1.8.1.4]
* Acaty_c0892: glycine cleavage system H protein [K02437]
* Acaty_c0893: Glycine dehydrogenase (decarboxylating) (glycine cleavage system P1 protein) [K00282; EC 1.4.4.2]
* Acaty_c0894: Glycine dehydrogenase (decarboxylating) (glycine cleavage system P2 protein) [K00283; EC 1.4.4.2]
* Acaty_c0986: Dihydrolipoamide dehydrogenase [K00382; EC 1.8.1.4]
* Acaty_c1751: glycine cleavage system H protein [K02437]
* Acaty_c2119: Dihydrolipoamide dehydrogenase of pyruvate dehydrogenase complex [K00382; EC 1.8.1.4]
* Acaty_c2187: glycine cleavage system H protein [K02437]
* Acaty_c2189: glycine cleavage system H protein [K02437]

## Compounds on the reference map, across all species
ATP; S-Adenosyl-L-methionine; S-Adenosyl-L-homocysteine; Glycine; L-Serine; L-Methionine; L-Cysteine; Tetrahydrofolate; Choline; 5,10-Methylenetetrahydrofolate; L-Homocysteine; Adenosine; Sarcosine; 10-Formyltetrahydrofolate; dTMP; dUMP; Dihydrofolate; 5-Methyltetrahydrofolate; 5,10-Methenyltetrahydrofolate; Folate; Betaine aldehyde; 5-Formiminotetrahydrofolate; Betaine; N,N-Dimethylglycine; L-Cystathionine; Folinic acid

Name of this pathway: One carbon pool by folate - Acidithiobacillus caldus ATCC 51756
KEGG pathway acz00670
Class: Metabolism > Metabolism of cofactors and vitamins

## Modules complete in this genome
* Glycine cleavage system (M00621)

## Related pathways
* Glycine, serine and threonine metabolism; Cysteine and methionine metabolism; Folate biosynthesis
